Chlorella Ohadii GEM (fayazsoleymani/c_ohadii_GEM): L-alanine biosynthesis I
Organism: Chlorella ohadii
3 reactions and 2 genes.
The model file names no subsystems; reactions are grouped by the subsystem or pathway that their identifiers have in BiGG, VMH, KEGG or MetaCyc, so a group may be only a fragment of its pathway.

- 2-oxoglutarate + L-valine => 3-methyl-2-oxobutanoate + L-glutamate in the cytoplasm. L-valine:2-oxoglutarate aminotransferase;branched chain amino acid transaminase;valine transaminase, encoded by KAI7843526.1.
- L-glutamate + 3-methyl-2-oxobutanoate => L-valine + 2-oxoglutarate in the mitochondrion. L-valine:2-oxoglutarate aminotransferase;branched chain amino acid transaminase;valine transaminase_mitochondrion, encoded by KAI7837354.1.
- L-valine [mitochondrion] + 2-oxoglutarate [mitochondrion] => pmet_BRANCHED-CHAINAMINOTRANSFERVAL-RXN [0]. L-valine:2-oxoglutarate aminotransferase;branched chain amino acid transaminase;valine transaminase_mitochondrion (EC 2.6.1.42), encoded by KAI7837354.1 or KAI7843526.1. Closed in the default model.